A KEGG organism pathway
Organism: Stenotrophomonas acidaminiphila (Prokaryotes > Bacteria > other Gammaproteobacteria > Stenotrophomonas)
Genes are placed on KEGG's reference pathway by orthology. The organism may not use every step.

Interactions and regulation (reference wiring, genes placed by orthology)
  Key: -> activation, -| inhibition, => induced expression, =| repressed expression, --- binding, -+- dissociation, ..> indirect effect, -/- lost interaction, ... state change.
  ptsI -> ptsH (phosphorylation)
  ptsH -> AOT14_10590 [manXa] (phosphorylation)
  AOT14_10590 [manXa] is linked to D-Mannose 6-phosphate (relation type not given)
  D-Mannose is linked to AOT14_10590 [manXa] (relation type not given)
  Nitrogen is linked to AOT14_10620 [ptsN] (relation type not given)

Genes
  ptsI (AOT14_10570): phosphoenolpyruvate-protein phosphotransferase [K08483; EC 2.7.3.9]
  ptsH (AOT14_10580): Phosphocarrier protein HPr [K02784]
  AOT14_10590: PTS system sugar transporter subunit IIA [K02793; EC 2.7.1.191]
  AOT14_10620: PTS fructose transporter subunit IIA [K02806; EC 2.7.1.-]

The pathway described above: Phosphotransferase system (PTS) - Stenotrophomonas acidaminiphila
KEGG pathway sacz02060
Class: Environmental Information Processing > Membrane transport
